Organism: Trochodendron aralioides
Source: MapMan bin assignment (PLAZA 5.0)

Genes assigned to this bin (35):
TAR626G1944, TAR626G1159, TAR362G0855, TAR374G0332, TAR633G2276, TAR629G3461, TAR625G0998, TAR633G0138, TAR636G3633, TAR636G0276, TAR622G0432, TAR383G0868, TAR381G0918, TAR024G0002, TAR623G1723, TAR623G1691, TAR376G0543, TAR369G0541, TAR636G2209, TAR628G0379, TAR626G1668, TAR381G1030, TAR625G0484, TAR376G0008, TAR633G2784,
TAR383G0289, TAR636G1594, TAR633G1162, TAR371G0748, TAR628G1427, TAR628G1675, TAR376G0226, TAR633G2801, TAR633G1382, TAR626G0289

MapMan bin: RNA biosynthesis > transcriptional regulation > AP2/ERF  transcription factor superfamily > transcription factor (AP2)
Identifier: 15.5.7.3
Parent bin: RNA biosynthesis > transcriptional regulation > AP2/ERF  transcription factor superfamily
